Pathway: Rap1 signaling pathway - Marmota marmota marmota (Alpine marmot)
KEGG pathway mmma04015
Organism: Marmota marmota marmota (Alpine marmot) (Eukaryotes > Animals > Mammals > Rodents)
Projected from a reference pathway through KEGG orthologs, so not all of it need apply to this organism.
Class: Environmental Information Processing > Signal transduction

Rap1 is a small GTPase that controls diverse processes, such as cell adhesion, cell-cell junction formation and cell polarity. Like all G proteins, Rap1 cycles between an inactive GDP-bound and an active GTP-bound conformation. A variety of extracellular signals control this cycle through the regulation of several unique guanine nucleotide exchange factors (GEFs) and GTPase activating proteins (GAPs). Rap1 plays a dominant role in the control of cell-cell and cell-matrix interactions by regulating the function of integrins and other adhesion molecules in various cell types. Rap1 also regulates MAP kinase (MAPK) activity in a manner highly dependent on the context of cell types.

Interactions and regulation (reference wiring, genes placed by orthology)
  Key: -> activation, -| inhibition, => induced expression, =| repressed expression, --- binding, -+- dissociation, ..> indirect effect, -/- lost interaction, ... state change.
  Drd2/Cnr1 -> Gnai2 group (Gnai2, Gnai1, Gnai3, Gnao1)
  Calcium cation --- Calm2 group (Calm2, Calml4, Calm1, Calm3, Calml6, 107150315 [CALM], 107150317 [CALM], 107153315 [CALM])
  Calm2 group -> Adcy1 group (Adcy1, Adcy2, Adcy3, Adcy4, Adcy5, Adcy6, Adcy7, Adcy8, Adcy9)
  Adcy1 group -> 3',5'-Cyclic AMP
  3',5'-Cyclic AMP -> Rapgef3/Rapgef4
  Rapgef3/Rapgef4 -> Rap1a/Rap1b/107140230 [RAP1B]
  Mras -| Rapgef5
  Rapgef5 -> Rap1a/Rap1b/107140230 [RAP1B]
  GDP --- Rap1a/Rap1b/107140230 [RAP1B]
  Dock4 -> Rap1a/Rap1b/107140230 [RAP1B]
  Rap1gap -> Rap1a/Rap1b/107140230 [RAP1B]
  Rap1a/Rap1b/107140230 [RAP1B] -> Apbb1ip; Arap3; Farp2; the complex of Vav3/Vav1/Vav2 + Tiam1; Afdn; Krit1; Rgs14; Rassf5; Prkd3 group (Prkd3, Prkd1, Prkd2, 107135583 [PKD]); Braf; Map2k6/107157178 [MAP2K3]; Pik3cb group (Pik3cb, Pik3ca, Pik3cd, Pik3r1, Pik3r3, Pik3r2); Plce1
  Rap1a/Rap1b/107140230 [RAP1B] -| Id1; Ralgds
  Ralgds -> Rala/Ralb; Rac1/Rac3
  Id1 -| Thbs1
  Arap3 -> Rhoa/107142324 [RHOA]/107153326 [RHOA]
  Rhoa/107142324 [RHOA]/107153326 [RHOA] -> Actb group (Actb, Actg1, 107135766 [ACTB_G1], 107149958 [ACTB_G1], 107158205 [ACTB_G1])
  Apbb1ip -> Tln2/Tln1; Pfn2 group (Pfn2, Pfn3, Pfn1, 107155637 [PFN]); Vasp/Enah/Evl
  Tln2/Tln1 -> Itga2b/Itgb3
  Vasp/Enah/Evl -> Actb group
  Pfn2 group -> Actb group
  Farp2 -> Cdc42
  Cdc42 -> Actb group; the complex of Prkcz/Prkci + Pard6b/Pard6a + Pard3
  Rassf5 -> Itgal group (Itgal, Itgam, Itgb2, Itgb1)
  Rgs14 -> Itgal group
  Krit1 -> Ctnnb1
  Ctnnb1 -> Cdh1
  Afdn -> Ctnnd1
  Afdn -| Sipa1
  Sipa1 -> Rap1a/Rap1b/107140230 [RAP1B]
  Ctnnd1 -> Cdh1
  the complex of Vav3/Vav1/Vav2 + Tiam1 -> Rac1/Rac3
  Rac1/Rac3 -> the complex of Prkcz/Prkci + Pard6b/Pard6a + Pard3
  Pik3cb group -> Akt3/Akt1/Akt2
  Map2k6/107157178 [MAP2K3] -> Mapk14 group (Mapk14, Mapk13, 107134469 [P38], 107134485 [P38], 107160230 [P38])
  Braf -> Map2k1/Map2k2
  Map2k1/Map2k2 -> Mapk3/Mapk1 (phosphorylation)
  Prkd3 group -> Itgal group
  F2r group (F2r, F2rl3, P2ry1, Fpr1, Lpar1, Lpar2, Lpar3, Lpar4, Lpar5, Adora2a, Adora2b) -> Gnas/107137583 [GNAS]; 107148216 [GNAQ]
  107148216 [GNAQ] -> Plcb3 group (Plcb3, Plcb2, Plcb1, 107145524 [PLCB])
  Plcb3 group -> Diacylglycerol; Calcium cation
  Calcium cation -> Rasgrp2
  Rasgrp2 -> Rap1a/Rap1b/107140230 [RAP1B]
  Diacylglycerol -> Rasgrp3
  Rasgrp3 -> Rap1a/Rap1b/107140230 [RAP1B]
  Gnas/107137583 [GNAS] -> Adcy1 group
  Sipa1l1 -> Rap1a/Rap1b/107140230 [RAP1B]
  Sipa1l2 -> Rap1a/Rap1b/107140230 [RAP1B]
  Egf group (Egf, Fgf1, Fgf7, Fgf20, Fgf18, Fgf8, Fgf10, Fgf5, Fgf17, Fgf6, Fgf3, Fgf4, Fgf22, Fgf16, Fgf19, Fgf21, Fgf23, Ngf, Ins, Igf1, Pdgfa, Pdgfc, Pdgfd, Csf1, Kitlg, Vegfa, Vegfb, Pgf, Vegfc, Vegfd, Hgf, Angpt1, Angpt2, Angpt4, Efna5, Efna1, Efna3, Efna4, Efna2, 107142234 [FGF], 107161066 [FGF23]) -> Egfr group (Egfr, Fgfr1, Fgfr2, Fgfr3, Fgfr4, Ngfr, Insr, Igf1r, Pdgfra, Pdgfrb, Csf1r, Kit, Flt1, Flt4, Kdr, Met, Tek, Epha2)
  Egfr group -> Plcb3 group; Crkl/Crk
  Crkl/Crk -> Rapgef1
  Rapgef1 -> Rap1a/Rap1b/107140230 [RAP1B]
  Cdh1 -> Rapgef1
  Bcar1 -> Crkl/Crk
  Ctnnb1 -> Magi1/Magi2/Magi3
  Magi1/Magi2/Magi3 -> Rapgef2/Rapgef6/125619942 [RAPGEF2]
  Rapgef2/Rapgef6/125619942 [RAPGEF2] -> Rap1a/Rap1b/107140230 [RAP1B]
  Lat -> the complex of Lcp2 + Fyb1 + Skap1
  Plcg1 -> Diacylglycerol; Calcium cation
  Diacylglycerol -> Prkca/Prkcb/Prkcg
  Prkca/Prkcb/Prkcg -> Prkd3 group
  Prkd3 group -> Rap1a/Rap1b/107140230 [RAP1B]
  the complex of Lcp2 + Skap1 -> Rap1a/Rap1b/107140230 [RAP1B]
  GTP --- Rap1a/Rap1b/107140230 [RAP1B]
  Hras group (Hras, Kras, Nras, Rras) -> Braf; Raf1; Plce1
  Hras group --- GTP
  Raf1 -> Map2k1/Map2k2

Genes
  Pik3cb (107143149): phosphatidylinositol 4,5-bisphosphate 3-kinase catalytic subunit beta isoform isoform X1 [K00922; EC 2.7.1.153]
  Pik3ca (107149519): phosphatidylinositol 4,5-bisphosphate 3-kinase catalytic subunit alpha isoform [K00922; EC 2.7.1.153]
  Pik3cd (107155522): phosphatidylinositol 4,5-bisphosphate 3-kinase catalytic subunit delta isoform isoform X1 [K00922; EC 2.7.1.153]
  Plcg1 (107138082): 1-phosphatidylinositol 4,5-bisphosphate phosphodiesterase gamma-1 [K01116; EC 3.1.4.11]
  Ctnnb1 (107145471): catenin beta-1 [K02105]
  Calm2 (107137302): calmodulin-2 isoform X1 [K02183]
  Calml4 (107137985): LOW QUALITY PROTEIN: calmodulin-like protein 4 [K02183]
  Calm1 (107149860): calmodulin-1 [K02183]
  107150315: calmodulin-like [K02183]
  107150317: calmodulin-like protein 3 [K02183]
  Calm3 (107151326): calmodulin-3 [K02183]
  107153315: calmodulin-like [K02183]
  Calml6 (107155450): calmodulin-like protein 6 [K02183]
  Ngf (107156186): nerve growth factor, beta [K02582]
  Ngfr (107150471): tumor necrosis factor receptor superfamily member 16 [K02583]
  Pik3r1 (107139438): phosphatidylinositol 3-kinase regulatory subunit alpha isoform X2 [K02649]
  Pik3r3 (107141811): phosphatidylinositol 3-kinase regulatory subunit gamma [K02649]
  Pik3r2 (107145061): phosphatidylinositol 3-kinase regulatory subunit beta [K02649]
  Prkca (107158309): protein kinase C alpha type [K02677; EC 2.7.11.13]
  Hras (107157108): GTPase HRas isoform X1 [K02833]
  F2r (107152260): proteinase-activated receptor 1 [K03914]
  Drd2 (107145992): dopamine receptor D2 [K04145]
  Fpr1 (107160762): formyl peptide receptor 1 [K04172]
  F2rl3 (107134437): proteinase-activated receptor 4 [K04236]
  Pard3 (107140411): partitioning defective 3 homolog isoform X2 [K04237]
  Adora2a (107154648): adenosine receptor A2a [K04266]
  Adora2b (107160170): adenosine receptor A2b [K04267]
  P2ry1 (107143289): P2Y purinoceptor 1 [K04270]
  Lpar4 (107156082): lysophosphatidic acid receptor 4 [K04275]
  Cnr1 (107152634): cannabinoid receptor 1 [K04277]
  Lpar1 (107147705): lysophosphatidic acid receptor 1 isoform X1 [K04289]
  Lpar2 (107145387): lysophosphatidic acid receptor 2 [K04291]
  Lpar3 (107158249): lysophosphatidic acid receptor 3 [K04294]
  Rapgef4 (107136927): rap guanine nucleotide exchange factor 4 isoform X8 [K04351]
  Rap1a (107156138): ras-related protein Rap-1A isoform X1 [K04353]
  Egf (107141390): LOW QUALITY PROTEIN: pro-epidermal growth factor [K04357]
  Fgf7 (107138118): fibroblast growth factor 7 [K04358]
  107142234: fibroblast growth factor 4-like [K04358]
  Fgf20 (107142609): fibroblast growth factor 20 [K04358]
  Fgf18 (107147961): fibroblast growth factor 18 [K04358]
  Fgf8 (107149993): fibroblast growth factor 8 [K04358]
  Fgf10 (107151908): fibroblast growth factor 10 [K04358]
  Fgf5 (107153651): fibroblast growth factor 5 isoform X1 [K04358]
  Fgf17 (107153940): fibroblast growth factor 17 isoform X1 [K04358]
  Fgf6 (107154986): fibroblast growth factor 6 [K04358]
  Fgf3 (107156889): fibroblast growth factor 3 [K04358]
  Fgf4 (107156928): fibroblast growth factor 4 [K04358]
  Fgf22 (107157551): fibroblast growth factor 22 isoform X1 [K04358]
  Fgf16 (107159277): fibroblast growth factor 16 [K04358]
  Pdgfa (107155905): platelet-derived growth factor subunit A [K04359]
  Egfr (107146095): epidermal growth factor receptor isoform X1 [K04361; EC 2.7.10.1]
  Fgfr1 (107155394): fibroblast growth factor receptor 1 isoform X2 [K04362; EC 2.7.10.1]
  Pdgfra (107139238): platelet-derived growth factor receptor alpha [K04363; EC 2.7.10.1]
  Braf (107149118): serine/threonine-protein kinase B-raf isoform X7 [K04365; EC 2.7.11.1]
  Raf1 (107150090): RAF proto-oncogene serine/threonine-protein kinase isoform X2 [K04366; EC 2.7.11.1]
  Map2k1 (107138000): dual specificity mitogen-activated protein kinase kinase 1 isoform X1 [K04368; EC 2.7.12.2]
  Map2k2 (107157283): dual specificity mitogen-activated protein kinase kinase 2 [K04369; EC 2.7.12.2]
  Mapk3 (107146562): mitogen-activated protein kinase 3 [K04371; EC 2.7.11.24]
  Mapk1 (107154676): mitogen-activated protein kinase 1 [K04371; EC 2.7.11.24]
  Rac1 (107155970): ras-related C3 botulinum toxin substrate 1 isoform X2 [K04392]
  Cdc42 (107142153): cell division control protein 42 homolog isoform X2 [K04393]
  107157178: dual specificity mitogen-activated protein kinase kinase 3 isoform X1 [K04432; EC 2.7.12.2]
  Map2k6 (107157181): dual specificity mitogen-activated protein kinase kinase 6 isoform X2 [K04433; EC 2.7.12.2]
  Crkl (107154688): crk-like protein isoform X1 [K04438]
  Crk (107155214): adapter molecule crk isoform X1 [K04438]
  107134469: mitogen-activated protein kinase 12 isoform X1 [K04441; EC 2.7.11.24]
  107134485: mitogen-activated protein kinase 11 [K04441; EC 2.7.11.24]
  Mapk14 (107143838): mitogen-activated protein kinase 14 isoform X1 [K04441; EC 2.7.11.24]
  Mapk13 (107143841): mitogen-activated protein kinase 13 isoform X3 [K04441; EC 2.7.11.24]
  107160230: mitogen-activated protein kinase 12-like isoform X1 [K04441; EC 2.7.11.24]
  Akt3 (107140468): RAC-gamma serine/threonine-protein kinase isoform X2 [K04456; EC 2.7.11.1]
  Akt1 (107151082): RAC-alpha serine/threonine-protein kinase isoform X1 [K04456; EC 2.7.11.1]
  Akt2 (107151462): RAC-beta serine/threonine-protein kinase isoform X1 [K04456; EC 2.7.11.1]
  107142324: transforming protein RhoA-like [K04513]
  Rhoa (107143485): transforming protein RhoA [K04513]
  107153326: transforming protein RhoA-like [K04513]
  Ins (107157066): insulin [K04526]
  Insr (107157473): insulin receptor isoform X1 [K04527; EC 2.7.10.1]
  Gnao1 (107144675): guanine nucleotide-binding protein G(o) subunit alpha [K04534]
  Gnai2 (107143459): guanine nucleotide-binding protein G(i) subunit alpha-2 isoform X1 [K04630]
  Gnai1 (107144582): LOW QUALITY PROTEIN: guanine nucleotide-binding protein G(i) subunit alpha-1 [K04630]
  Gnai3 (107158616): guanine nucleotide-binding protein G(i) subunit alpha-3 [K04630]
  Gnas (107137572): neuroendocrine secretory protein 55 [K04632]
  107137583: guanine nucleotide-binding protein G(s) subunit alpha [K04632]
  107148216: guanine nucleotide-binding protein G(q) subunit alpha [K04634]
  Id1 (107159159): DNA-binding protein inhibitor ID1 [K04680]
  Igf1r (107148359): insulin-like growth factor 1 receptor [K05087; EC 2.7.10.1]
  Pdgfrb (107154281): platelet-derived growth factor receptor beta [K05089; EC 2.7.10.1]
  Csf1r (107142656): macrophage colony-stimulating factor 1 receptor isoform X1 [K05090; EC 2.7.10.1]
  Kit (107139239): mast/stem cell growth factor receptor Kit isoform X8 [K05091; EC 2.7.10.1]
  Fgfr2 (107152829): fibroblast growth factor receptor 2 isoform X1 [K05093; EC 2.7.10.1]
  Fgfr3 (107139080): fibroblast growth factor receptor 3 isoform X2 [K05094; EC 2.7.10.1]
  Fgfr4 (107144715): fibroblast growth factor receptor 4 [K05095; EC 2.7.10.1]
  Flt1 (107140770): vascular endothelial growth factor receptor 1 [K05096; EC 2.7.10.1]
  Flt4 (107159792): vascular endothelial growth factor receptor 3 [K05097; EC 2.7.10.1]
  Kdr (107139241): vascular endothelial growth factor receptor 2 isoform X1 [K05098; EC 2.7.10.1]
  Met (107144489): hepatocyte growth factor receptor isoform X1 [K05099; EC 2.7.10.1]
  Epha2 (107141585): ephrin type-A receptor 2 [K05103; EC 2.7.10.1]
  Tek (107147869): angiopoietin-1 receptor isoform X1 [K05121; EC 2.7.10.1]
  Grin1 (107159190): glutamate receptor ionotropic, NMDA 1 isoform X1 [K05208]
  Grin2a (107146628): glutamate receptor ionotropic, NMDA 2A [K05209]
  Grin2b (107152685): glutamate receptor ionotropic, NMDA 2B [K05210]
  Vegfa (107143955): vascular endothelial growth factor A isoform X1 [K05448]
  Vegfc (107142701): vascular endothelial growth factor C [K05449]
  Vegfd (107144245): vascular endothelial growth factor D [K05449]
  Pdgfc (107141288): platelet derived growth factor C/D [K05450]
  Pdgfd (107145711): platelet derived growth factor C/D [K05450]
  Csf1 (107158610): macrophage colony-stimulating factor 1 [K05453]
  Igf1 (107139962): insulin-like growth factor I isoform X1 [K05459]
  Hgf (107144587): hepatocyte growth factor isoform X1 [K05460]
  Kitlg (107139702): kit ligand isoform X1 [K05461]
  Efna5 (107140953): ephrin-A [K05462]
  Efna1 (107156729): ephrin-A [K05462]
  Efna3 (107156731): ephrin-A [K05462]
  Efna4 (107156732): ephrin-A [K05462]
  Efna2 (107157385): ephrin-A [K05462]
  Angpt1 (107142859): angiopoietin 1 [K05465]
  Angpt2 (107158191): angiopoietin 2 [K05466]
  Angpt4 (107142671): angiopoietin 4 [K05467]
  Magi2 (107144581): atrophin-1 interacting protein 1 [K05629]
  Magi1 (107149675): membrane-associated guanylate kinase, WW and PDZ domain-containing protein 1 isoform X2 [K05631]
  Cdh1 (107151067): cadherin-1 [K05689]
  Ctnnd1 (107135849): catenin (cadherin-associated protein), delta 1 [K05690]
  107135766: actin beta/gamma 1 [K05692]
  107149958: actin beta/gamma 1 [K05692]
  Actb (107155983): actin, cytoplasmic 1 [K05692]
  Actg1 (107157705): actin, cytoplasmic 2 [K05692]
  107158205: actin beta/gamma 1 [K05692]
  Afdn (107153096): afadin isoform X20 [K05702]
  Itgal (107146950): integrin alpha L [K05718]
  Itgb1 (107140415): integrin beta-1 isoform X2 [K05719]
  Bcar1 (107150899): breast cancer anti-estrogen resistance 1 [K05726]
  Vav3 (107156565): guanine nucleotide exchange factor VAV3 isoform X3 [K05730]
  Vav1 (107157333): proto-oncogene vav [K05730]
  Vav2 (107159137): guanine nucleotide exchange factor VAV2 isoform X1 [K05730]
  Tiam1 (107136135): rho guanine nucleotide exchange factor TIAM1 [K05731]
  Enah (107140281): enabled [K05746]
  Pfn2 (107143271): profilin-2 [K05759]
  Pfn3 (107144724): profilin-3 [K05759]
  107155637: profilin-2-like [K05759]
  Pfn1 (107159320): profilin-1 [K05759]
  Plcb3 (107135966): 1-phosphatidylinositol 4,5-bisphosphate phosphodiesterase beta-3 isoform X1 [K05858; EC 3.1.4.11]
  Plcb2 (107138232): 1-phosphatidylinositol 4,5-bisphosphate phosphodiesterase beta-2 isoform X1 [K05858; EC 3.1.4.11]
  Plcb1 (107145453): 1-phosphatidylinositol 4,5-bisphosphate phosphodiesterase beta-1 [K05858; EC 3.1.4.11]
  107145524: 1-phosphatidylinositol 4,5-bisphosphate phosphodiesterase beta-4 isoform X3 [K05858; EC 3.1.4.11]
  Plce1 (107154413): 1-phosphatidylinositol 4,5-bisphosphate phosphodiesterase epsilon-1 isoform X1 [K05860; EC 3.1.4.11]
  Prkci (107149492): protein kinase C iota type [K06069; EC 2.7.11.13]
  107135583: serine/threonine-protein kinase D3-like [K06070; EC 2.7.11.13]
  Prkd3 (107137349): serine/threonine-protein kinase D3 isoform X1 [K06070; EC 2.7.11.13]
  Prkd1 (107143835): serine/threonine-protein kinase D1 isoform X1 [K06070; EC 2.7.11.13]
  Prkd2 (107151595): serine/threonine-protein kinase D2 [K06070; EC 2.7.11.13]
  Farp2 (107138875): FERM, RhoGEF and pleckstrin domain protein 2 [K06082]
  Pard6b (107137207): partitioning defective 6 homolog beta [K06093]
  Pard6a (107151096): partitioning defective 6 homolog alpha isoform X1 [K06093]
  Magi3 (107156099): membrane-associated guanylate kinase-related [K06112]
  Tln2 (107138050): talin [K06271]
  Tln1 (107147806): talin [K06271]
  Vasp (107151608): vasodilator-stimulated phosphoprotein [K06274]
  Rapgef1 (107152161): Rap guanine nucleotide exchange factor 1 [K06277]
  Itgam (107146982): integrin alpha-M isoform X1 [K06461]
  Itgb2 (107136544): integrin beta-2 [K06464]
  Itga2b (107150514): integrin alpha-IIb [K06476]
  Itgb3 (107160530): integrin beta-3 [K06493]
  Lcp2 (107148044): lymphocyte cytosolic protein 2 [K07361]
  Lat (107146887): linker for activation of T-cells family member 1 isoform X1 [K07362]
  Kras (107152729): GTPase KRas isoform X1 [K07827]
  Nras (107156178): GTPase NRas [K07828]
  Rras (107151242): Ras-related protein R-Ras [K07829]
  Mras (107143362): Ras-related protein M-Ras [K07831]
  Rala (107146193): ras-related protein Ral-A isoform X2 [K07834]
  Ralb (107155719): ras-related protein Ral-B [K07835]
  Rap1b (107140075): Ras-related protein Rap-1B [K07836]
  107140230: Ras-related protein Rap-1B [K07836]
  Rac3 (107157825): ras-related C3 botulinum toxin substrate 3 [K07861]
  Sipa1 (107156937): signal-induced proliferation-associated gene 1 [K08013]
  Rapgef3 (107148572): Rap guanine nucleotide exchange factor 3 [K08014]
  Rassf5 (107140609): ras association domain-containing protein 5 isoform X1 [K08015]
  Rapgef2 (107141298): rap guanine nucleotide exchange factor 2 isoform X1 [K08018]
  125619942: Rap guanine nucleotide exchange factor 2 [K08018]
  Rapgef5 (107152635): Rap guanine nucleotide exchange factor 5 [K08019]
  Rapgef6 (107148110): rap guanine nucleotide exchange factor 6 isoform X1 [K08020]
  Adcy1 (107146235): adenylate cyclase type 1 [K08041; EC 4.6.1.1]
  Adcy2 (107146314): adenylate cyclase type 2 [K08042; EC 4.6.1.1]
  Adcy3 (107137043): adenylate cyclase type 3 isoform X1 [K08043; EC 4.6.1.1]
  Adcy4 (107147463): adenylate cyclase type 4 isoform X1 [K08044; EC 4.6.1.1]
  Adcy5 (107143106): adenylate cyclase type 5 [K08045; EC 4.6.1.1]
  Adcy6 (107148587): adenylate cyclase type 6 isoform X2 [K08046; EC 4.6.1.1]
  Adcy7 (107144878): adenylate cyclase type 7 isoform X1 [K08047; EC 4.6.1.1]
  Adcy8 (107143016): adenylate cyclase type 8 isoform X1 [K08048; EC 4.6.1.1]
  Adcy9 (107146665): adenylate cyclase type 9 [K08049; EC 4.6.1.1]
  Lpar5 (107154955): lysophosphatidic acid receptor 5 [K08390]
  Ralgds (107151971): ral guanine nucleotide dissociation stimulator isoform X6 [K08732]
  Rasgrp2 (107135982): RAS guanyl-releasing protein 2 isoform X1 [K12361]
  Rasgrp3 (107137363): ras guanyl-releasing protein 3 isoform X1 [K12362]
  Arap3 (107142144): arf-GAP with Rho-GAP domain, ANK repeat and PH domain-containing protein 3 isoform X5 [K12490]
  Thbs1 (107138240): thrombospondin-1 isoform X1 [K16857]
  Vegfb (107135964): vascular endothelial growth factor B isoform X2 [K16858]
  Pgf (107149280): placenta growth factor isoform X1 [K16859]
  Dock4 (107152639): dedicator of cytokinesis protein 4 isoform X2 [K17697]
  Fyb1 (107151103): FYN binding protein [K17698]
  Skap1 (107150488): src kinase associated phosphoprotein 1 [K17699]
  Rap1gap (107142156): RAP1 GTPase activating protein 1 [K17700]
  Sipa1l1 (107148798): signal-induced proliferation-associated 1 like protein 1 [K17701]
  Sipa1l2 (107157910): signal-induced proliferation-associated 1 like protein 2 [K17702]
  Sipa1l3 (107151502): signal-induced proliferation-associated 1 like protein 3 [K17703]
  Apbb1ip (107150301): amyloid beta A4 precursor protein-binding family B member 1-interacting protein [K17704]
  Krit1 (107160060): Krev interaction trapped protein 1 [K17705]
  Rgs14 (107144721): regulator of G-protein signaling 14 [K17706]
  Fgf1 (107142266): fibroblast growth factor 1 isoform X2 [K18496]
  Prkcz (107155579): protein kinase C zeta type isoform X3 [K18952; EC 2.7.11.13]
  Prkcb (107146552): protein kinase C beta type isoform X1 [K19662; EC 2.7.11.13]
  Prkcg (107158898): protein kinase C gamma type [K19663; EC 2.7.11.13]
  Fgf23 (107154988): fibroblast growth factor 23 [K22428]
  107161066: fibroblast growth factor 23-like [K22428]
  Fgf21 (107151276): fibroblast growth factor 21 [K22429]
  Fgf19 (107156888): fibroblast growth factor 19 [K22603]
  Evl (107150487): Ena/VASP-like protein [K23487]
